Reactions with no subsystem in Acidiphilium cryptum (strain JF-5) (part 3 of 5)
Subsystem of Path2Models BMID000000141965, a genome-scale metabolic model of Acidiphilium cryptum (strain JF-5). It holds 731 reactions and 541 genes.

reaction | equation | compartment | EC | gene rule | PMID
MNXR19382_i | isobutyryl-CoA + an [apo BCAA dehydrogenase E2 protein] N6-dihydrolipoyl-L-lysine <-> an [apo BCAA dehydrogenase E2 protein] N6-S-[2-methylpropanoyl]dihydrolipoyl-L-lysine + CoA | intracellular | 2.3.1.168 | - | -
MNXR61463_i | H(+) + 3-methyl-2-oxobutanoate + an [apo BCAA dehydrogenase E2 protein] N6-lipoyl-L-lysine <-> an [apo BCAA dehydrogenase E2 protein] N6-S-[2-methylpropanoyl]dihydrolipoyl-L-lysine + CO(2) | intracellular | 1.2.4.4 | - | -
MNXR9564_i | H(+) + N(omega)-hydroxyarginine + CO(2) + succinate(2-) <-> 2-oxoglutarate + dioxygen + L-argininium(1+) | intracellular | 1.14.11.34 | - | -
MNXR4258_i: phytanoyl-CoA, 2-oxoglutarate:oxygen oxidoreductase (2-hydroxylating) | CO(2) + succinate(2-) + 2-hydroxyphytanoyl-CoA(4-) <-> 2-oxoglutarate + dioxygen + phytanoyl-CoA(4-) | intracellular | 1.14.11.18 | MetaCyc_GHET_1580_MONOMER | -
MNXR64142_i | CO(2) + succinate(2-) + a 2-hydroxy-3-methyl-branched 2,3,4-saturated fatty acyl-CoA <-> 2-oxoglutarate + dioxygen + a 3-methyl-branched 2,3,4-saturated fatty acyl-CoA | intracellular | 1.14.11.- | MetaCyc_GHET_1580_MONOMER | -
MNXR62712_i | H(+) + 2-oxoglutarate + an aminated amine donor <-> L-glutamate + a deaminated amine donor | intracellular | 2.6.1.- | - | -
MNXR63637_i | H(+) + an aminated amine donor + vanillin <-> vanillylamine + a deaminated amine donor | intracellular | 2.6.1.- | MetaCyc_GHET_552_MONOMER | -
MNXR63614_i | 2 H2O + 2 ATP + 2 L-glutamine zwitterion + cobyrinate <-> 3 H(+) + 2 ADP + 2 L-glutamate + 2 phosphate + cob(II)yrinic acid a,c diamide(4-) | intracellular | 6.3.5.11 | MetaCyc_GHET_3569_MONOMER or MetaCyc_GHET_3330_MONOMER or MetaCyc_GHET_49_MONOMER or MetaCyc_GHET_1488_MONOMER or MetaCyc_GHET_2450_MONOMER | -
MNXR37110_i | ATP + an N10-formyl-tetrahydrofolate + L-glutamate <-> ADP + an N10-formyl-tetrahydrofolate + phosphate | intracellular | 6.3.2.17 | MetaCyc_GHET_856_MONOMER | -
MNXR22734_i | ADP + an N10-formyl-tetrahydrofolate + phosphate <-> a tetrahydrofolate-glutamate + ATP + formate | intracellular | 6.3.4.3 | MetaCyc_GHET_2817_MONOMER | -
MNXR2552_i: glycinamide ribonucleotide transformylase | H(+) + N(2)-formyl-N(1)-(5-phospho-D-ribosyl)glycinamide(2-) + ADP + phosphate <-> ATP + formate + N(1)-(5-phospho-D-ribosyl)glycinamide(1-) | intracellular | 2.1.2.- | MetaCyc_GHET_2586_MONOMER | -
MNXR63351_i | 2 H(+) + H2O + dioxygen + 4-Imidazolone-5-propanoate <-> NH4(+) + formate + 4-oxoglutaramate | intracellular | - | - | -
MNXR22038_i | H(+) + a reduced hydrogenase 3 + CO(2) <-> an oxidized hydrogenase 3 + formate | intracellular | - | MetaCyc_GHET_851_MONOMER | -
MNXR62576_i | 2 H(+) + a reduced hydrogenase 3 <-> an oxidized hydrogenase 3 + H2 | intracellular | - | - | -
MNXR56779_i: hydrogen:ferredoxin oxidoreductase | 2 H(+) + reduced ferredoxin <-> oxidized ferredoxin + H2 | intracellular | 1.12.7.2, 1.12.99.- | - | -
MNXR61480_i | CO(2) + 2 reduced ferredoxin + succinyl-CoA <-> CoA + 2 oxidized ferredoxin + 2-oxoglutarate | intracellular | 1.2.7.3 | - | -
MNXR61343_i: L-glutamate:ferredoxin oxidoreductase (deaminating) | 3 H(+) + NH4(+) + 2 reduced ferredoxin + 2-oxoglutarate <-> 2 oxidized ferredoxin + H2O + L-glutamate | intracellular | 1.4.7.1 | MetaCyc_GHET_3438_MONOMER or MetaCyc_GHET_1689_MONOMER | -
MNXR8401_i: 3-(indol-3-yl)pyruvate:ferredoxin oxidoreductase (decarboxylating,CoA-indole-acetylating) | CO(2) + reduced ferredoxin + indol-3-ylacetyl-CoA(4-) <-> CoA + oxidized ferredoxin + 3-(indol-3-yl)pyruvate | intracellular | 1.2.7.8 | MetaCyc_GHET_2485_MONOMER | -
MNXR37935_i | a 5,10-methylene-tetrahydrofolate + ATP + L-glutamate <-> a 5,10-methylene-tetrahydrofolate + ADP + phosphate | intracellular | 6.3.2.17 | MetaCyc_GHET_856_MONOMER | -
MNXR59040_i: pyridoxal 5'-phosphate synthase (glutamine hydrolyzing) | H(+) + pyridoxal 5'-phosphate + 3 H2O + L-glutamate + phosphate <-> L-glutamine zwitterion + D-glyceraldehyde 3-phosphate + D-ribose 5-phosphate | intracellular | 4.3.3.6 | MetaCyc_GHET_3532_MONOMER | -
MNXR57584_i: pyridoxal 5'-phosphate synthase (glutamine hydrolyzing) | H(+) + pyridoxal 5'-phosphate + 4 H2O + phosphate <-> NH4(+) + D-glyceraldehyde 3-phosphate + D-ribose 5-phosphate | intracellular | 4.3.3.6 | MetaCyc_GHET_3532_MONOMER | -
MNXR37222_i | 4 H(+) + H2O + 4 porphobilinogen(1-) <-> 4 H(+) + 4 NH4(+) + hydroxymethylbilane | intracellular | 2.5.1.61 | MetaCyc_GHET_131_MONOMER | -
MNXR32575_i | H2O + uroporphyrinogen III(8-) <-> hydroxymethylbilane | intracellular | 4.2.1.75 | MetaCyc_GHET_130_MONOMER | -
MNXR61471_i | 7 H(+) + nitrite + 6 a reduced c-type cytochrome <-> NH4(+) + 2 H2O + 6 ferricytochrome c | intracellular | 1.7.2.2 | - | -
MNXR61915_i | 2 H2O + 2 ferricytochrome c <-> 2 a reduced c-type cytochrome + hydrogen peroxide | intracellular | 1.11.1.5 | MetaCyc_GHET_2879_MONOMER | -
MNXR24226_i | H(+) + NH4(+) <-> NH4(+) | intracellular | - | - | -
MNXR1428_i: 2,3-diaminopropanoate ammonia-lyase (adding water; pyruvate-forming) | H(+) + 3-amino-L-alanine + H2O <-> 2 NH4(+) + pyruvate | intracellular | 4.3.1.15 | MetaCyc_GHET_322_MONOMER | -
MNXR16285_i: N-carbamoyl-L-amino acid amidohydrolase | CO(2) + NH4(+) + an L-amino acid <-> N-carbamoyl-L-amino acid + H2O | intracellular | 3.5.1.87 | MetaCyc_GHET_1177_MONOMER or MetaCyc_GHET_3076_MONOMER or MetaCyc_GHET_3589_MONOMER | -
RXN-14033 | alpha-aminobutyric acid + H2O <-> 2-oxobutanoate + NH4(+) + 2 H(+) | intracellular | - | MetaCyc_GHET_3157_MONOMER | -
MNXR1423_i: D-alanine:oxygen oxidoreductase (deaminating) | NH4(+) + hydrogen peroxide + pyruvate <-> D-alanine zwitterion + H2O + dioxygen | intracellular | 1.4.3.19, 1.4.3.3 | MetaCyc_GHET_979_MONOMER | -
MNXR62358_i | H(+) + a peptidoglycan with D,D cross-link (E. faecium) + 4 D-alanine zwitterion + Undecaprenyl diphosphate <-> 2 a peptidoglycan dimer (E. faeciums) + 3 H2O | intracellular | 3.4.16.4 | MetaCyc_GHET_252_MONOMER or MetaCyc_GHET_2890_MONOMER | -
MNXR62357_i | H(+) + a peptidoglycan dimer (E. faeciums) + Undecaprenyl diphosphate <-> 2 N-acetylmuramoyl-L-alanyl-D-isoglutaminyl-N-(β-D-asparaginyl)-L-lysyl-D-alanyl-D-alanine-diphosphoundecaprenyl-N-acetylglucosamine | intracellular | 2.4.1.129 | MetaCyc_GHET_59_MONOMER or MetaCyc_GHET_504_MONOMER or MetaCyc_GHET_666_MONOMER or MetaCyc_GHET_1712_MONOMER or MetaCyc_GHET_2279_MONOMER | -
MNXR21182_i | 4 H2O + 2 a peptidoglycan dimer (mycobacteria) <-> H(+) + a peptidoglycan with D,D cross-links (mycobacteria) + 4 D-alanine zwitterion + ω, mono-trans,octa-cis-decaprenyl diphosphate | intracellular | - | MetaCyc_GHET_1712_MONOMER | -
MNXR21372_i | H(+) + ω, mono-trans,octa-cis-decaprenyl diphosphate + a peptidoglycan dimer (mycobacteria) <-> 2 N-acetylglucosamine--N-acetylmuramyl-(pentapeptide) pyrophosphoryl-decaprenol | intracellular | 2.4.1.- | MetaCyc_GHET_1712_MONOMER | -
MNXR62270_i | H(+) + N-acetylglucosamine--N-acetylmuramyl-(pentapeptide) pyrophosphoryl-decaprenol + UDP <-> N-acetylmuramoyl-pentapeptide-diphospho-decaprenol + UDP-N-acetyl-alpha-D-glucosamine(2-) | intracellular | 2.4.1.227 | MetaCyc_GHET_65_MONOMER | -
MNXR62269_i | UDP-N-acetylmuramoyl-L-alanyl-D-glutamyl-6-carboxy-L-lysyl-D-alanyl-D-alanine + trans,octacis-decaprenyl phosphate <-> N-acetylmuramoyl-pentapeptide-diphospho-decaprenol + UMP(2-) | intracellular | 2.7.8.- | MetaCyc_GHET_62_MONOMER | -
MNXR36198_i | UDP-N-acetylmuramoyl-L-alanyl-gamma-D-glutamyl-L-lysyl-D-alanyl-D-alanine(3-) + ditrans,octacis-undecaprenyl phosphate <-> undecaprenyldiphosphonato-N-acetylmuramoyl-L-alanyl-D-gamma-glutamyl-L-lysyl-D-alanyl-D-alanine + UMP(2-) | intracellular | 2.7.8.13 | MetaCyc_GHET_62_MONOMER | -
MNXR37391_i | ditrans,octacis-undecaprenyl phosphate + UDP-N-acetylmuramoyl-L-alanyl-γ-D-glutamyl-L-lysyl-D-alanine <-> N-acetylmuramoyl-L-alanyl-γ-D-glutamyl-L-lysyl- D-alanyl-diphosphoundecaprenol + UMP(2-) | intracellular | 2.7.8.13 | MetaCyc_GHET_62_MONOMER | -
MNXR62354_i | H(+) + N-acetylmuramoyl-L-alanyl-D-glutamyl-L-lysyl-D-alanine-diphosphoundecaprenyl-N-acetylglucosamine + UDP <-> N-acetylmuramoyl-L-alanyl-γ-D-glutamyl-L-lysyl- D-alanyl-diphosphoundecaprenol + UDP-N-acetyl-alpha-D-glucosamine(2-) | intracellular | 2.4.1.227 | MetaCyc_GHET_65_MONOMER | -
MNXR21181_i | 4 H2O + 2 a peptidoglycan dimer (mycobacteria) <-> H(+) + a peptidoglycan with L,D cross-links (mycobacteria) + 4 D-alanine zwitterion + ω, mono-trans,octa-cis-decaprenyl diphosphate | intracellular | - | - | -
MNXR62348_i | a peptidoglycan dimer (meso-diaminopimelate containing) + 2 H2O <-> a peptidoglycan with D,D cross-links (meso-diaminopimelate containing) + 2 D-alanine zwitterion + Undecaprenyl diphosphate | intracellular | 3.4.16.4 | MetaCyc_GHET_252_MONOMER or MetaCyc_GHET_2890_MONOMER | -
MNXR62278_i | H(+) + a peptidoglycan with D,D cross-link (S. aureus) + 4 D-alanine zwitterion + Undecaprenyl diphosphate <-> 2 a peptidoglycan dimer (S. aureus) + 3 H2O | intracellular | 3.4.16.4 | MetaCyc_GHET_252_MONOMER or MetaCyc_GHET_2890_MONOMER | -
MNXR62347_i | H(+) + a peptidoglycan dimer (S. aureus) + Undecaprenyl diphosphate <-> 2 undecaprenyldiphospho-N-acetyl-(N-acetylglucosaminyl)muramoyl-L-alanyl-D-isoglutaminyl-(glycyl)5-L-lysyl-D-alanyl-D-alanine | intracellular | 2.4.1.129 | MetaCyc_GHET_59_MONOMER or MetaCyc_GHET_504_MONOMER or MetaCyc_GHET_666_MONOMER or MetaCyc_GHET_1712_MONOMER or MetaCyc_GHET_2279_MONOMER | -
MNXR19851_i | D-alanine zwitterion + a N-acetylglucosamine--N-acetylmuramyl-(tetrapeptide) pyrophosphoryl-undecaprenol <-> a lipid II + H2O | intracellular | 3.4.16.4 | MetaCyc_GHET_252_MONOMER or MetaCyc_GHET_2890_MONOMER | -
MNXR61525_i | undecaprenyldiphosphonato-N-acetyl-(N-acetylglucosaminyl)muramoyl-L-alanyl-gamma-D-glutamyl-L-lysyl-D-alanyl-D-alanine + peptidoglycan <-> peptidoglycan + Undecaprenyl diphosphate | intracellular | 2.4.1.129 | MetaCyc_GHET_59_MONOMER or MetaCyc_GHET_504_MONOMER or MetaCyc_GHET_666_MONOMER or MetaCyc_GHET_1712_MONOMER or MetaCyc_GHET_2279_MONOMER | -
MNXR61806_i | H2O + peptidoglycan <-> N-acetylmuramate + a peptide | intracellular | 3.4.24.32, 3.5.1.28 | MetaCyc_GHET_2937_MONOMER or MetaCyc_GHET_2064_MONOMER | -
MNXR61744_i | H2O + a protein with N-terminal methionine <-> L-methionine zwitterion + a peptide | intracellular | 3.4.11.18 | MetaCyc_GHET_1511_MONOMER | -
MNXR585_i: O-acetyl-L-homoserine:methanethiol 3-amino-3-carboxypropyltransferase | H(+) + acetate + L-methionine zwitterion <-> methanethiol + O-acetyl-L-homoserine zwitterion | intracellular | 2.5.1.49, 4.2.99.10 | MetaCyc_GHET_1726_MONOMER or MetaCyc_GHET_2140_MONOMER | -
RXN-14007 | 1-methylthio-xylulose 5-phosphate: C6H11O7PS + 2 H(+) <-> 1-deoxy-D-xylulose 5-phosphate(2-) + methanethiol | intracellular | - | - | -
MNXR17318_i: R07464 | 4-methyl-5-(2-phosphonatooxyethyl)thiazole(2-) <-> C15815 + 1-deoxy-D-xylulose 5-phosphate(2-) + L-tyrosine zwitterion | intracellular | - | Acry_0962 | -
MNXR17319_i: R07465 | 2-iminoacetate + C15815 + L-tyrosine zwitterion <-> 4-methyl-5-(2-phosphonatooxyethyl)thiazole(2-) | intracellular | - | Acry_0962 | -
MNXR24802_i | 2-iminoacetate + 1-deoxy-D-xylulose 5-phosphate(2-) + a thiocarboxy-adenylated-[ThiS-Protein] <-> a ThiS sulfur-carrier protein + 2 H2O + (R,Z)- 2-(2-carboxy-4-methylthiazol-5(2H)-ylidene)ethyl phosphate | intracellular | 2.8.1.10 | - | -
MNXR24017_i | diphosphate(3-) + a carboxy-adenylated-[ThiS sulfur-carrier protein] <-> a ThiS sulfur-carrier protein + ATP | intracellular | 2.7.7.73 | - | -
MNXR4244_i: L-phenylalanine,tetrahydrobiopterin:oxygen oxidoreductase(4-hydroxylating) | 5,6,7,8-tetrahydrobiopterin + dioxygen + L-phenylalanine <-> 4a-hydroxytetrahydrobiopterin + L-tyrosine zwitterion | intracellular | 1.14.16.1 | - | -
MNXR37718_i | 4a-hydroxytetrahydrobiopterin <-> H2O + 7,8-dihydrobiopterin | intracellular | 4.2.1.96 | MetaCyc_GHET_782_MONOMER | -
MNXR37719_i | 5,6,7,8-tetrahydrobiopterin + NAD(+) <-> H(+) + NADH(2-) + 7,8-dihydrobiopterin | intracellular | 1.5.1.- | - | -
MNXR16261_i: 3-Methylbutanol:NAD(P) oxidoreductase | H(+) + NADH(2-) + 3-methylbutanal <-> isoamylol + NAD(+) | intracellular | 1.1.1.1, 1.1.1.265 | MetaCyc_GHET_436_MONOMER or MetaCyc_GHET_855_MONOMER or MetaCyc_GHET_1613_MONOMER or MetaCyc_GHET_1682_MONOMER or MetaCyc_GHET_2151_MONOMER or MetaCyc_GHET_2409_MONOMER or MetaCyc_GHET_2525_MONOMER or MetaCyc_GHET_2689_MONOMER or MetaCyc_GHET_2844_MONOMER or MetaCyc_GHET_2919_MONOMER or MetaCyc_GHET_2981_MONOMER or MetaCyc_GHET_3030_MONOMER | -
RXN66-479 | phytenal: C20H38O + NAD(+) + H2O <-> phytenate: C20H37O2 + NADH(2-) + 2 H(+) | intracellular | - | - | -
MNXR22320_i | H(+) + NADH(2-) + 3,24-dioxocholest-4-en-26-oyl-CoA <-> NAD(+) + 24-hydroxy-3-oxocholest-4-en-26-oyl-CoA | intracellular | 1.1.1.35 | MetaCyc_GHET_2829_MONOMER | -
MNXR22689_i | H(+) + NADH(2-) + 3-indoleglycolaldehyde <-> NAD(+) + indole-3-glycol | intracellular | 1.1.1.1 | MetaCyc_GHET_436_MONOMER or MetaCyc_GHET_855_MONOMER or MetaCyc_GHET_1613_MONOMER or MetaCyc_GHET_1682_MONOMER or MetaCyc_GHET_2151_MONOMER or MetaCyc_GHET_2409_MONOMER or MetaCyc_GHET_2525_MONOMER or MetaCyc_GHET_2689_MONOMER or MetaCyc_GHET_2844_MONOMER or MetaCyc_GHET_2919_MONOMER or MetaCyc_GHET_2981_MONOMER or MetaCyc_GHET_3030_MONOMER | -
MNXR37188_i | H(+) + NADH(2-) + keto-D-fructuronate <-> D-mannonate + NAD(+) | intracellular | 1.1.1.57 | MetaCyc_GHET_1893_MONOMER | -
MNXR22552_i | NADH(2-) + CO(2) + D-ribulose 5-phosphate(2-) <-> 6-phosphonatooxy-D-gluconate + NAD(+) | intracellular | 1.1.1.- | - | -
MNXR37199_i | H(+) + NADH(2-) + 2D-2,3,5/4,6-pentahydroxycyclohexanone <-> myo-inositol + NAD(+) | intracellular | 1.1.1.18 | MetaCyc_GHET_2360_MONOMER or MetaCyc_GHET_2369_MONOMER | -
MNXR37344_i | H2O + myo-inositol monophosphate <-> myo-inositol + phosphate | intracellular | 3.1.3.25 | MetaCyc_GHET_833_MONOMER or MetaCyc_GHET_1733_MONOMER | -
MNXR58022_i | H2O + 1D-myo-inositol 6-phosphate(2-) <-> myo-inositol + phosphate | intracellular | 3.1.3.25 | MetaCyc_GHET_833_MONOMER | -
MNXR62244_i | myo-inositol + phosphate <-> 1D-myo-inositol (5)-monophosphate + H2O | intracellular | 3.1.3.25 | MetaCyc_GHET_833_MONOMER | -
MNXR63326_i | H2O + 1D-myo-inositol (2) monophosphate <-> myo-inositol + phosphate | intracellular | - | - | -
MNXR61936_i | 2 H(+) + NADH(2-) + sirohydrochlorin <-> H(+) + precorrin-2(7-) + NAD(+) | intracellular | 1.3.1.76 | MetaCyc_GHET_3340_MONOMER or MetaCyc_GHET_2853_MONOMER | -
MNXR20704_i | H2O + octanal + NAD(+) <-> 2 H(+) + NADH(2-) + octanoate | intracellular | 1.2.1.3 | MetaCyc_GHET_3596_MONOMER or MetaCyc_GHET_3280_MONOMER or MetaCyc_GHET_200_MONOMER or MetaCyc_GHET_1271_MONOMER or MetaCyc_GHET_1770_MONOMER or MetaCyc_GHET_1999_MONOMER or MetaCyc_GHET_2435_MONOMER | -
MNXR3956_i: 3-methyl-2-oxobutanoate:NAD+ oxidoreductase (CoA-mehtylpropanoylating) | CoA + 3-methyl-2-oxobutanoate + NAD(+) <-> NADH(2-) + CO(2) + isobutyryl-CoA | intracellular | 1.2.1.25 | MetaCyc_GHET_2872_MONOMER | -
MNXR20389_i | glycine + a [glycine-cleavage complex H protein] N6-lipoyl-L-lysine <-> a [glycine-cleavage complex H protein] N6-aminomethyldihydrolipoyl-L-lysine + CO(2) | intracellular | 1.4.4.2 | MetaCyc_GHET_53_MONOMER | -
MNXR62018_i | H(+) + malonyl-CoA <-> CO(2) + acetyl-CoA(4-) | intracellular | 4.1.1.9 | MetaCyc_GHET_1707_MONOMER | -
MNXR22346_i | H2O + 3-[(3aS,4S,5R,7aS)-5-hydroxy-7a-methyl-1-oxo-octahydro-1H-inden-4-yl]-3-oxopropanoyl-CoA <-> H(+) + 3-[(3aS,4S,5R,7aS)-5-hydroxy-7a-methyl-1-oxo-octahydro-1H-indene-4-carboxylate + acetyl-CoA(4-) | intracellular | 3.1.2.- | - | -
MNXR61995_i | CoA + 3-oxo-fatty acyl-CoA(4-) <-> acetyl-CoA(4-) + a 2,3,4-saturated fatty acyl CoA | intracellular | 2.3.1.16 | MetaCyc_GHET_5_MONOMER or MetaCyc_GHET_1599_MONOMER | -
MNXR61858_i | diphosphate(3-) + AMP + a 2,3,4-saturated fatty acyl CoA <-> CoA + ATP + a 2,3,4-saturated fatty acid | intracellular | 6.2.1.3 | MetaCyc_GHET_1273_MONOMER | -
MNXR64144_i | H2O + fatty aldehyde + NAD(+) <-> 2 H(+) + NADH(2-) + a 2,3,4-saturated fatty acid | intracellular | 1.2.1.- | - | -
MNXR22345_i | H(+) + NADH(2-) + 3-[(3aS,4S,5R,7aS)-5-hydroxy-7a-methyl-1-oxo-octahydro-1H-inden-4-yl]-3-oxopropanoyl-CoA <-> NAD(+) + 3-[(3aS,4S,5R,7aS)-5-hydroxy-7a-methyl-1-oxo-octahydro-1H-inden-4-yl]-3-hydroxypropanoyl-CoA | intracellular | 1.1.1.35 | MetaCyc_GHET_2829_MONOMER | -
MNXR22344_i | H2O + (2E)-3-[(3aS,4S,5R,7aS)-5-hydroxy-7a-methyl-1-oxo-octahydro-1H-inden-4-yl]prop-2-enoyl-CoA <-> 3-[(3aS,4S,5R,7aS)-5-hydroxy-7a-methyl-1-oxo-octahydro-1H-inden-4-yl]-3-hydroxypropanoyl-CoA | intracellular | 4.2.1.- | - | -
RXN-13872 | NAD(+) <-> cyclic ADP-ribose: C15H20N5O13P2 + nicotinamide | intracellular | - | - | -
MNXR11688_i | H2O + 3-cyanopyridine <-> nicotinamide | intracellular | 4.2.1.84 | MetaCyc_GHET_1094_MONOMER | -
RXN-13873 | cyclic ADP-ribose: C15H20N5O13P2 + H2O <-> ADP-D-ribose + H(+) | intracellular | - | - | -
MNXR6821_i | H(+) + NADH(2-) + D-xylulose <-> D-arabinitol + NAD(+) | intracellular | 1.1.1.11 | MetaCyc_GHET_1893_MONOMER | -
MNXR62610_i | H(+) + NADH(2-) + 3-oxodecanoyl-CoA <-> (S)-3-hydroxydecanoyl-CoA + NAD(+) | intracellular | 1.1.1.35 | - | -
MNXR61443_i | H(+) + NADH(2-) + 2-methylacetoacetyl-CoA(4-) <-> 2-methyl-3-hydroxybutyryl-CoA + NAD(+) | intracellular | 1.1.1.178 | MetaCyc_GHET_634_MONOMER | -
MNXR64201_i | H2O + 2-methylbut-2-enoyl-CoA <-> 2-methyl-3-hydroxybutyryl-CoA | intracellular | 4.2.1.17 | MetaCyc_GHET_375_MONOMER or MetaCyc_GHET_631_MONOMER or MetaCyc_GHET_680_MONOMER or MetaCyc_GHET_1469_MONOMER or MetaCyc_GHET_1536_MONOMER or MetaCyc_GHET_1741_MONOMER or MetaCyc_GHET_2802_MONOMER or MetaCyc_GHET_3474_MONOMER | -
MNXR32040_i: (S)-3-methyl-2-oxopentanoate:NAD+ 2-oxidoreductase (CoA-methylbutanoylating) | CoA + (S)-3-methyl-2-oxovalerate + NAD(+) <-> NADH(2-) + CO(2) + 2-methylbutanoyl-CoA | intracellular | 1.2.1.-, 1.2.1.25 | MetaCyc_GHET_1644_MONOMER | -
MNXR37192_i | 2-methylbutanoyl-CoA + an [apo BCAA dehydrogenase E2 protein] N6-dihydrolipoyl-L-lysine <-> [lipoamide acyltransferase] N6-S-[2-methylbutanoyl]dihydrolipoyl-L-lysine + CoA | intracellular | 2.3.1.168 | - | -
MNXR20554_i | (S)-3-methyl-2-oxovalerate + an [apo BCAA dehydrogenase E2 protein] N6-lipoyl-L-lysine <-> [lipoamide acyltransferase] N6-S-[2-methylbutanoyl]dihydrolipoyl-L-lysine + CO(2) | intracellular | 1.2.4.4 | - | -
MNXR61836_i | H(+) + glycine + succinyl-CoA <-> CoA + CO(2) + 5-aminolevulinate | intracellular | 2.3.1.37 | MetaCyc_GHET_46_MONOMER | -
MNXR63796_i | H(+) + a dodecanoyl-[acp] + malonyl-CoA <-> CoA + CO(2) + a 3-oxo-myristoyl-[acp] | intracellular | 2.3.1.41 | MetaCyc_GHET_274_MONOMER or MetaCyc_GHET_1549_MONOMER | -
MNXR16307_i: 4-(phosphonooxy)threonine:NAD oxidoreductase | NADH(2-) + 3-ammonio-2-oxopropyl phosphate(1-) + CO(2) <-> 4-(phosphonooxy)-L-threonine + NAD(+) | intracellular | 1.1.1.262 | MetaCyc_GHET_1158_MONOMER or MetaCyc_GHET_2678_MONOMER | -
MNXR22908_i | H(+) + NADH(2-) + 2-methylbutanal <-> 2-methylbutan-1-ol + NAD(+) | intracellular | 1.1.1.1 | MetaCyc_GHET_436_MONOMER or MetaCyc_GHET_855_MONOMER or MetaCyc_GHET_1613_MONOMER or MetaCyc_GHET_1682_MONOMER or MetaCyc_GHET_2151_MONOMER or MetaCyc_GHET_2409_MONOMER or MetaCyc_GHET_2525_MONOMER or MetaCyc_GHET_2689_MONOMER or MetaCyc_GHET_2844_MONOMER or MetaCyc_GHET_2919_MONOMER or MetaCyc_GHET_2981_MONOMER or MetaCyc_GHET_3030_MONOMER | -
MNXR21100_i | H(+) + NADH(2-) + 3-methoxy-4-hydroxyphenylglycolaldehyde <-> 3-methoxy-4-hydroxyphenylglycol + NAD(+) | intracellular | 1.1.1.1 | MetaCyc_GHET_436_MONOMER or MetaCyc_GHET_855_MONOMER or MetaCyc_GHET_1613_MONOMER or MetaCyc_GHET_1682_MONOMER or MetaCyc_GHET_2151_MONOMER or MetaCyc_GHET_2409_MONOMER or MetaCyc_GHET_2525_MONOMER or MetaCyc_GHET_2689_MONOMER or MetaCyc_GHET_2844_MONOMER or MetaCyc_GHET_2919_MONOMER or MetaCyc_GHET_2981_MONOMER or MetaCyc_GHET_3030_MONOMER | -
MNXR62629_i | H(+) + NADH(2-) + 3-oxohexanoyl-CoA <-> (S)-3-hydroxyhexanoyl-CoA + NAD(+) | intracellular | 1.1.1.35 | - | -
MNXR62045_i | 5 H(+) + NADH(2-) + L-glutamine residue <-> 4 H(+) + an ubiquinol + NAD(+) | intracellular | 1.6.5.3 | MetaCyc_GHET_173_MONOMER or MetaCyc_GHET_614_MONOMER or MetaCyc_GHET_646_MONOMER or MetaCyc_GHET_853_MONOMER or MetaCyc_GHET_946_MONOMER or MetaCyc_GHET_1127_MONOMER or MetaCyc_GHET_1136_MONOMER or MetaCyc_GHET_1420_MONOMER or MetaCyc_GHET_937_MONOMER or MetaCyc_GHET_939_MONOMER or MetaCyc_GHET_942_MONOMER or MetaCyc_GHET_944_MONOMER or MetaCyc_GHET_1130_MONOMER or MetaCyc_GHET_1691_MONOMER | -
MNXR64189_i | succinate(2-) + L-glutamine residue <-> an ubiquinol + fumarate(2-) | intracellular | 1.3.5.1 | MetaCyc_GHET_1913_MONOMER or MetaCyc_GHET_1914_MONOMER or MetaCyc_GHET_1915_MONOMER | -
MNXR63940_i | nitrite + H2O + L-glutamine residue <-> an ubiquinol + nitrate | intracellular | 1.7.99.4 | MetaCyc_GHET_1604_MONOMER or MetaCyc_GHET_351_MONOMER or MetaCyc_GHET_1605_MONOMER or MetaCyc_GHET_1607_MONOMER | -
MNXR61470_i | a reduced electron-transfer flavoprotein + L-glutamine residue <-> an ubiquinol + an oxidized electron-transfer flavoprotein | intracellular | 1.5.5.1 | MetaCyc_GHET_1074_MONOMER | -
MNXR63900_i | L-glutamine residue + sn-glycerol 3-phosphate(2-) <-> an ubiquinol + glycerone phosphate | intracellular | 1.1.5.3 | - | -
MNXR63906_i | 4 H(+) + 2 H2O + 2 L-glutamine residue <-> 4 H(+) + 2 an ubiquinol + dioxygen | intracellular | 1.10.3.- | MetaCyc_GHET_1658_MONOMER or MetaCyc_GHET_2076_MONOMER | -
MNXR63948_i | (S)-dihydroorotate + L-glutamine residue <-> an ubiquinol + orotate | intracellular | 1.3.5.2, 1.3.99.11 | MetaCyc_GHET_1995_MONOMER | -
MNXR62587_i | 5 H(+) + 2 H2O + 2 L-glutamine residue <-> 5 H(+) + 2 an ubiquinol + dioxygen | intracellular | 1.10.3.10, 1.10.3.11 | MetaCyc_GHET_1658_MONOMER or MetaCyc_GHET_2076_MONOMER | -
MNXR62271_i | ethanol + L-glutamine residue <-> an ubiquinol + acetaldehyde | intracellular | 1.1.5.5 | MetaCyc_GHET_436_MONOMER or MetaCyc_GHET_855_MONOMER or MetaCyc_GHET_1613_MONOMER or MetaCyc_GHET_1682_MONOMER or MetaCyc_GHET_2151_MONOMER or MetaCyc_GHET_2409_MONOMER or MetaCyc_GHET_2525_MONOMER or MetaCyc_GHET_2689_MONOMER or MetaCyc_GHET_2844_MONOMER or MetaCyc_GHET_2919_MONOMER or MetaCyc_GHET_2981_MONOMER or MetaCyc_GHET_3030_MONOMER | -
MNXR1047_i | 2 H2O + acetaldehyde <-> hydrogen peroxide + ethanol | intracellular | 1.11.1.6 | MetaCyc_GHET_1885_MONOMER or MetaCyc_GHET_1163_MONOMER | -
MNXR23435_i | ethanol + phosphate <-> ethyl phosphate(2-) + H2O | intracellular | 3.1.3.1 | MetaCyc_GHET_1657_MONOMER | -
MNXR63891_i | 2-amino-3-hydroxybutanoic acid <-> glycine + acetaldehyde | intracellular | 4.1.2.5 | MetaCyc_GHET_2878_MONOMER | -
MNXR19333_i | nitroethane + dioxygen <-> nitrite + acetaldehyde + MNXM9214_i | intracellular | 1.13.12.16 | MetaCyc_GHET_3364_MONOMER or MetaCyc_GHET_264_MONOMER or MetaCyc_GHET_1024_MONOMER or MetaCyc_GHET_2211_MONOMER | -
MNXR62049_i | nitrite + ferricytochrome <-> nitrate + ferrocytochrome | intracellular | 1.9.6.1 | MetaCyc_GHET_1604_MONOMER | -
MNXR52426_i | 2 H(+) + nitrite + H2O + a menaquinone <-> 2 H(+) + nitrate + a menaquinol | intracellular | 1.7.5.1 | MetaCyc_GHET_1604_MONOMER | -
MNXR63934_i | protoporphyrinogen(2-) + 3 a menaquinone <-> 3 a menaquinol + Protoporphyrin | intracellular | 1.3.5.3 | - | -
MNXR63898_i | 2 H(+) + H2 + a menaquinone <-> 2 H(+) + a menaquinol | intracellular | 1.12.99.6 | MetaCyc_GHET_343_MONOMER or MetaCyc_GHET_344_MONOMER | -
MNXR52112_i | succinate(2-) + a menaquinone <-> a menaquinol + fumarate(2-) | intracellular | 1.3.5.4 | MetaCyc_GHET_1915_MONOMER | -
MNXR22505_i | L-canavanine + fumarate(2-) <-> canavaninosuccinate | intracellular | 4.3.2.1 | MetaCyc_GHET_757_MONOMER | -
MNXR20784_i | H(+) + canavaninosuccinate + diphosphate(3-) + AMP <-> O-ureidohomoserine + ATP + L-aspartate(1-) | intracellular | 6.3.4.5 | MetaCyc_GHET_759_MONOMER | -
MNXR23556_i | carbamoyl phosphate(2-) + L-canaline <-> O-ureidohomoserine + phosphate | intracellular | 2.1.3.- | MetaCyc_GHET_2588_MONOMER | -
MNXR36124_i | S-alkyl-L-cysteine + glycine <-> a [Cys-Gly]-S-conjugate + H2O | intracellular | 3.4.11.2 | MetaCyc_GHET_2141_MONOMER | -
MNXR63160_i | H2O + 4-hydroxy-2-nonenal-[Cys-Gly] conjugate <-> glycine + 4-hydroxy-2-nonenal-[L-Cys] conjugate | intracellular | 3.4.11.2 | - | -
MNXR22261_i | H(+) + 2-iminoacetate + hydrogen peroxide <-> glycine + dioxygen | intracellular | 1.4.3.19 | MetaCyc_GHET_979_MONOMER | -
MNXR20110_i: Octane,reduced-rubredoxin:oxygen 1-oxidoreductase | H2O + octan-1-ol + an oxidized rubredoxin <-> dioxygen + octane + a reduced rubredoxin | intracellular | 1.14.15.3 | MetaCyc_GHET_1279_MONOMER | -
RXN-13836 | a 7-hydroxy-long-chain acyl-[acp]: + a reduced flavodoxin + dioxygen <-> a 7,8-dihydroxy-long-chain acyl-[acp]: + an oxidized flavodoxin + H2O | intracellular | - | - | -
MNXR24366_i | H2O + dGTP(3-) + an oxidized flavodoxin <-> a reduced flavodoxin + GTP | intracellular | - | - | -
MNXR57227_i | H(+) + 3-(methylthio)propionate + formate + carbon monoxide <-> dioxygen + 1,2-dihydroxy-3-keto-5-methylthiopentene | intracellular | 1.13.11.53 | MetaCyc_GHET_18_MONOMER | -
MNXR19275_i | H(+) + 6-(2-azaniumyl-2-carboxylatoethyl)-7,8-dioxo-1,2,3,4,7,8-hexahydroquinoline-2,4-dicarboxylate + 3 dioxygen <-> 4,5-dioxo-4,5-dihydro-1H-pyrrolo[2,3-f]quinoline-2,7,9-tricarboxylate + 2 H2O + 2 hydrogen peroxide | intracellular | 1.3.3.11 | MetaCyc_GHET_81_MONOMER or MetaCyc_GHET_329_MONOMER | -
MNXR26753_i | 2 plastoquinol-9 + dioxygen <-> 2 plastoquinone-9 + 2 H2O + 4 hnu | intracellular | 1.10.3.9 | MetaCyc_GHET_1136_MONOMER | -
MNXR55516_i | Ubiquinone-8 + sn-glycerol 3-phosphate(2-) <-> ubiquinol-8 + glycerone phosphate | intracellular | 1.1.5.3, 1.1.99.5 | MetaCyc_GHET_2431_MONOMER or MetaCyc_GHET_2622_MONOMER | -
MNXR49865_i | glycerone phosphate + an electron-transfer-related quinol <-> an electron-transfer-related quinone + sn-glycerol 3-phosphate(2-) | intracellular | 1.1.5.3 | MetaCyc_GHET_2431_MONOMER or MetaCyc_GHET_2622_MONOMER | -
MNXR49244_i | pyruvate + an electron-transfer-related quinol <-> an electron-transfer-related quinone + (R)-lactate | intracellular | 1.1.5.- | - | -
RXN-13805 | hexadecanedioyl-CoA: C37H60N7O19P3S + sn-glycerol 3-phosphate(2-) <-> CoA + 1-C16:0-DCA-2-LPA: C19H35O9P | intracellular | - | MetaCyc_GHET_275_MONOMER | -
MNXR63856_i | sn-glycerol 1-phosphate(2-) + a diacylglycerol prolipoprotein <-> a prolipoprotein + sn-glycerol 3-phosphate(2-) | intracellular | - | MetaCyc_GHET_432_MONOMER | -
MNXR59196_i: Glycerophosphodiester glycerophosphohydrolase | H2O + glycerol 1-phosphodiester <-> H(+) + sn-glycerol 3-phosphate(2-) + a primary alcohol | intracellular | 3.1.4.46 | MetaCyc_GHET_567_MONOMER | -
MNXR61891_i | acceptor beta-D-glucuronoside + H2O <-> a primary alcohol + D-glucuronate | intracellular | 3.2.1.31 | - | -
MNXR61965_i | keto-D-fructuronate <-> D-glucuronate | intracellular | 5.3.1.12 | - | -
MNXR1539_i: Phosphoenolpyruvate:glycerone phosphotransferase | pyruvate + glycerone phosphate <-> glycerone + phosphoenolpyruvate | intracellular | 2.7.1.121 | MetaCyc_GHET_2665_MONOMER | -
MNXR61613_i | pyruvate + 3'-phospho-L-histidine <-> a [protein]-L-histidine + phosphoenolpyruvate | intracellular | 2.7.3.9 | MetaCyc_GHET_190_MONOMER or MetaCyc_GHET_1025_MONOMER | -
MNXR19579_i | H(+) + a protein N-phospho-L-histidine + ADP <-> ATP + a [protein]-L-histidine | intracellular | 2.7.13.3 | MetaCyc_GHET_3161_MONOMER | -